Organism: Glycine max
Source: MapMan bin assignment (PLAZA 5.0)

Genes assigned to this bin (2):
- LOC100305859 (ergosterol biosynthetic protein 28-like)
- LOC100499807 (uncharacterized LOC100499807)

MapMan bin: Lipid metabolism > phytosterol biosynthesis > phytosterol C4-demethylation complex > scaffold protein component ERG28
Identifier: 5.5.2.5
Parent bin: Lipid metabolism > phytosterol biosynthesis > phytosterol C4-demethylation complex
